Organism: Alteribacillus iranensis. Proteins placed by automatic annotation (unreviewed entries).

Member: 3-hydroxyacyl-CoA dehydrogenase (EC 1.1.1.35). Genes: SAMN05192532_106134 (A0A1I2EN94)
  a (3S)-3-hydroxyacyl-CoA + NAD(+) = a 3-oxoacyl-CoA + NADH + H(+) [RHEA:22432]

Pathway: fatty acid beta-oxidation (lipid metabolism) in Alteribacillus iranensis.
